Organism: Arabidopsis thaliana. Proteins placed by automatic annotation (unreviewed entries).

Sub-pathway: L-histidine from 5-phospho-alpha-D-ribose 1-diphosphate
Step 2 of 9: phosphoribosyl-ATP diphosphatase (EC 3.6.1.31). Genes: At1g31860 (Q570A2)
  1-(5-phospho-beta-D-ribosyl)-ATP + H2O = 1-(5-phospho-beta-D-ribosyl)-5'-AMP + diphosphate + H(+) [RHEA:22828]
Step 3 of 9: phosphoribosyl-AMP cyclohydrolase (EC 3.5.4.19). Genes: AT-IE (At1g31860, A0A1P8AUE7)
  1-(5-phospho-beta-D-ribosyl)-5'-AMP + H2O = 1-(5-phospho-beta-D-ribosyl)-5-[(5-phospho-beta-D-ribosylamino)methylideneamino]imidazole-4-carboxamide [RHEA:20049]
Step 3 of 9: phosphoribosyl-AMP cyclohydrolase (EC 3.5.4.19); phosphoribosyl-ATP diphosphatase (EC 3.6.1.31). Genes: AT-IE (At1g31860, A0A1P8AUF5)
  1-(5-phospho-beta-D-ribosyl)-5'-AMP + H2O = 1-(5-phospho-beta-D-ribosyl)-5-[(5-phospho-beta-D-ribosylamino)methylideneamino]imidazole-4-carboxamide [RHEA:20049]
  1-(5-phospho-beta-D-ribosyl)-ATP + H2O = 1-(5-phospho-beta-D-ribosyl)-5'-AMP + diphosphate + H(+) [RHEA:22828]
Step 4 of 9: 1-(5-phosphoribosyl)-5-[(5-phosphoribosylamino)methylideneamino]imidazole-4-carboxamide isomerase (EC 5.3.1.16). Genes: At2g36230 (C0Z2T9), Q5TKS8
  1-(5-phospho-beta-D-ribosyl)-5-[(5-phospho-beta-D-ribosylamino)methylideneamino]imidazole-4-carboxamide = 5-[(5-phospho-1-deoxy-D-ribulos-1-ylimino)methylamino]-1-(5-phospho-beta-D-ribosyl)imidazole-4-carboxamide [RHEA:15469]
Step 5 of 9: imidazole glycerol-phosphate synthase (EC 4.3.2.10); glutaminase (EC 3.5.1.2). Genes: At4g26900 (B9DHU6)
  5-[(5-phospho-1-deoxy-D-ribulos-1-ylimino)methylamino]-1-(5-phospho-beta-D-ribosyl)imidazole-4-carboxamide + L-glutamine = D-erythro-1-(imidazol-4-yl)glycerol 3-phosphate + 5-amino-1-(5-phospho-beta-D-ribosyl)imidazole-4-carboxamide + L-glutamate + H(+) [RHEA:24793]
  L-glutamine + H2O = L-glutamate + NH4(+) [RHEA:15889]
Step 6 of 9: imidazoleglycerol-phosphate dehydratase (EC 4.2.1.19). Genes: HISN5B (At4g14910, A8MQQ8), At3g22425 (Q682C0)
  D-erythro-1-(imidazol-4-yl)glycerol 3-phosphate = 3-(imidazol-4-yl)-2-oxopropyl phosphate + H2O [RHEA:11040]

Pathway: L-histidine biosynthesis (amino-acid biosynthesis) in Arabidopsis thaliana.
